Pathway: Arginine and proline metabolism - Orrella dioscoreae
KEGG pathway odi00330
Organism: Orrella dioscoreae (Prokaryotes > Bacteria > Betaproteobacteria > Orrella)
The steps and any description are KEGG's general ones. This genome's genes are matched to them by orthology.
Class: Metabolism > Amino acid metabolism

Proline biosynthesis, glutamate => proline (module M00015, complete in this genome)
1. L-Glutamate => L-Glutamyl 5-phosphate. ATP + L-Glutamate <=> ADP + L-Glutamyl 5-phosphate (R00239, EC 2.7.2.11). Catalysed by glutamate 5-kinase: ODI_R0624.
2. L-Glutamyl 5-phosphate => L-Glutamate 5-semialdehyde. L-Glutamate 5-semialdehyde + Orthophosphate + NADP+ <=> L-Glutamyl 5-phosphate + NADPH + H+ (R03313, EC 1.2.1.41). Catalysed by glutamate-5-semialdehyde dehydrogenase: ODI_R2837.
3. L-Glutamate 5-semialdehyde <=> (S)-1-Pyrroline-5-carboxylate. L-Glutamate 5-semialdehyde <=> (S)-1-Pyrroline-5-carboxylate + H2O (R03314). Non-enzymatic.
4. (S)-1-Pyrroline-5-carboxylate <=> L-Proline. L-Proline + NADP+ <=> (S)-1-Pyrroline-5-carboxylate + NADPH + H+ (R01251, EC 1.5.1.2). Catalysed by pyrroline-5-carboxylate reductase: ODI_R2014, ODI_R2384.

Proline degradation, proline => glutamate (module M00970, complete in this genome)
1. L-Proline => (S)-1-Pyrroline-5-carboxylate. L-Proline + Quinone <=> (S)-1-Pyrroline-5-carboxylate + Hydroquinone (R01253, EC 1.5.5.2). Catalysed by RHH-type transcriptional regulator, proline utilization regulon repressor / proline dehydrogenase / delta 1-pyrroline-5-carboxylate dehydrogenase: ODI_R1770.
2. (S)-1-Pyrroline-5-carboxylate <=> L-Glutamate 5-semialdehyde. L-Glutamate 5-semialdehyde <=> (S)-1-Pyrroline-5-carboxylate + H2O (R03314). Non-enzymatic.
3. L-Glutamate 5-semialdehyde => L-Glutamate. L-Glutamate 5-semialdehyde + NADP+ + H2O <=> L-Glutamate + NADPH + H+ (R13148, EC 1.2.1.88). Catalysed by RHH-type transcriptional regulator, proline utilization regulon repressor / proline dehydrogenase / delta 1-pyrroline-5-carboxylate dehydrogenase: ODI_R1770.

Polyamine biosynthesis, arginine => agmatine => putrescine => spermidine (module M00133, partly present)
1. L-Arginine => Agmatine. L-Arginine <=> Agmatine + CO2 (R00566, EC 4.1.1.19). Catalysed by arginine decarboxylase: ODI_R3796.
2. Agmatine => Putrescine. Reaction R01157. No gene is listed for this step.
3. New starting compound: S-Adenosyl-L-methionine => S-Adenosylmethioninamine. Reaction R00178. No gene is listed for this step.
4. S-Adenosylmethioninamine + Putrescine => Spermidine. S-Adenosylmethioninamine + Putrescine <=> 5'-Methylthioadenosine + Spermidine (R01920, EC 2.5.1.16). Catalysed by spermidine synthase: ODI_R0484, ODI_R0745.

Further reactions
- N4-Acetylaminobutanal => 4-Acetamidobutanoate. N4-Acetylaminobutanal + NAD+ + H2O <=> 4-Acetamidobutanoate + NADH + H+ (R05050, EC 1.2.1.3). Catalysed by aldehyde dehydrogenase (NAD+): ODI_R0410, ODI_R0830, ODI_R1710, ODI_R2991.
- (S)-1-Pyrroline-5-carboxylate <=> L-Proline. L-Proline + NAD+ <=> (S)-1-Pyrroline-5-carboxylate + NADH + H+ (R01248, EC 1.5.1.2). Catalysed by pyrroline-5-carboxylate reductase: ODI_R2014, ODI_R2384.
- L-Arginine => L-Ornithine. L-Arginine + H2O <=> L-Ornithine + Urea (R00551, EC 3.5.3.1). Catalysed by arginase: ODI_R4082.
- 4-Guanidinobutanamide => 4-Guanidinobutanoate. 4-Guanidinobutanamide + H2O <=> 4-Guanidinobutanoate + Ammonia (R03180, EC 3.5.1.4). Catalysed by amidase: ODI_R1981, ODI_R3480, ODI_R3776, ODI_R4184.
- 4-Aminobutyraldehyde => 4-Aminobutanoate. 4-Aminobutyraldehyde + NADP+ + H2O <=> 4-Aminobutanoate + NADPH + H+ (R01986, EC 1.2.1.3). Catalysed by aldehyde dehydrogenase (NAD+): ODI_R0410, ODI_R0830, ODI_R1710, ODI_R2991.
- 4-Aminobutyraldehyde => 4-Aminobutanoate. 4-Aminobutyraldehyde + NAD+ + H2O <=> 4-Aminobutanoate + NADH + H+ (R02549, EC 1.2.1.3). Catalysed by aldehyde dehydrogenase (NAD+): ODI_R0410, ODI_R0830, ODI_R1710, ODI_R2991.
- Putrescine => N-Acetylputrescine. Acetyl-CoA + Putrescine <=> CoA + N-Acetylputrescine (R01154, EC 2.3.1.57). Catalysed by diamine N-acetyltransferase: ODI_R2904.
- Carboxyspermidine => Spermidine. Carboxyspermidine <=> Spermidine + CO2 (R09081, EC 4.1.1.96). Catalysed by carboxynorspermidine decarboxylase: ODI_R2668.
- N-Methylhydantoin <=> N-Carbamoylsarcosine. ATP + N-Methylhydantoin + 2 H2O <=> ADP + Orthophosphate + N-Carbamoylsarcosine (R03187, EC 3.5.2.14). Catalysed by N-methylhydantoinase A: ODI_R0353, ODI_R0738; N-methylhydantoinase B: ODI_R0354, ODI_R0737.
- L-Glutamate 5-semialdehyde => L-Glutamate. L-Glutamate 5-semialdehyde + NAD+ + H2O <=> L-Glutamate + NADH + H+ (R00245, EC 1.2.1.88). Catalysed by RHH-type transcriptional regulator, proline utilization regulon repressor / proline dehydrogenase / delta 1-pyrroline-5-carboxylate dehydrogenase: ODI_R1770.
- (S)-1-Pyrroline-5-carboxylate => L-Glutamate. (S)-1-Pyrroline-5-carboxylate + NAD+ + 2 H2O <=> L-Glutamate + NADH + H+ (R00707, EC 1.2.1.88). Catalysed by RHH-type transcriptional regulator, proline utilization regulon repressor / proline dehydrogenase / delta 1-pyrroline-5-carboxylate dehydrogenase: ODI_R1770.
- L-1-Pyrroline-3-hydroxy-5-carboxylate => Hydroxyproline. Hydroxyproline + NAD+ <=> L-1-Pyrroline-3-hydroxy-5-carboxylate + NADH + H+ (R03291, EC 1.5.1.2). Catalysed by pyrroline-5-carboxylate reductase: ODI_R2014, ODI_R2384.
- L-1-Pyrroline-3-hydroxy-5-carboxylate => Hydroxyproline. Hydroxyproline + NADP+ <=> L-1-Pyrroline-3-hydroxy-5-carboxylate + NADPH + H+ (R03293, EC 1.5.1.2). Catalysed by pyrroline-5-carboxylate reductase: ODI_R2014, ODI_R2384.
- L-4-Hydroxyglutamate semialdehyde => L-erythro-4-Hydroxyglutamate. L-erythro-4-Hydroxyglutamate + NADH + H+ <=> L-4-Hydroxyglutamate semialdehyde + NAD+ + H2O (R05051, EC 1.2.1.88). Catalysed by RHH-type transcriptional regulator, proline utilization regulon repressor / proline dehydrogenase / delta 1-pyrroline-5-carboxylate dehydrogenase: ODI_R1770.
- L-erythro-4-Hydroxyglutamate => (4R)-4-Hydroxy-2-oxoglutarate. L-erythro-4-Hydroxyglutamate + 2-Oxoglutarate <=> (4R)-4-Hydroxy-2-oxoglutarate + L-Glutamate (R05052, EC 2.6.1.1). Catalysed by aspartate aminotransferase: ODI_R0331, ODI_R0736, ODI_R1656, ODI_R2559, ODI_R4031, ODI_R4357, ODI_R4365.
- L-1-Pyrroline-3-hydroxy-5-carboxylate => L-erythro-4-Hydroxyglutamate. L-1-Pyrroline-3-hydroxy-5-carboxylate + NAD+ + 2 H2O <=> L-erythro-4-Hydroxyglutamate + NADH + H+ (R04444, EC 1.2.1.88). Catalysed by RHH-type transcriptional regulator, proline utilization regulon repressor / proline dehydrogenase / delta 1-pyrroline-5-carboxylate dehydrogenase: ODI_R1770.
- L-1-Pyrroline-3-hydroxy-5-carboxylate => L-erythro-4-Hydroxyglutamate. L-1-Pyrroline-3-hydroxy-5-carboxylate + NADP+ + 2 H2O <=> L-erythro-4-Hydroxyglutamate + NADPH + H+ (R04445, EC 1.2.1.88). Catalysed by RHH-type transcriptional regulator, proline utilization regulon repressor / proline dehydrogenase / delta 1-pyrroline-5-carboxylate dehydrogenase: ODI_R1770.
- L-Proline <=> D-Proline (R01255, EC 5.1.1.4). Catalysed by proline racemase: ODI_R0559.
- 1-Pyrroline-2-carboxylate => L-Proline. L-Proline + NAD+ <=> 1-Pyrroline-2-carboxylate + NADH + H+ (R01246, EC 1.5.1.1). Catalysed by 1-piperideine-2-carboxylate/1-pyrroline-2-carboxylate reductase [NAD(P)H]: ODI_R1977.
- 1-Pyrroline-2-carboxylate => L-Proline. L-Proline + NADP+ <=> 1-Pyrroline-2-carboxylate + NADPH + H+ (R01249, EC 1.5.1.1). Catalysed by 1-piperideine-2-carboxylate/1-pyrroline-2-carboxylate reductase [NAD(P)H]: ODI_R1977.
- Carboxynorspermidine => Norspermidine. Carboxynorspermidine <=> Norspermidine + CO2 (R09082, EC 4.1.1.96). Catalysed by carboxynorspermidine decarboxylase: ODI_R2668.

Compounds on the reference map, across all species
Peptide; S-Adenosyl-L-methionine; Pyruvate; L-Glutamate; Glyoxylate; L-Arginine; L-Ornithine; Urea; Putrescine; L-Proline; Agmatine; Sarcosine; p-Coumaroyl-CoA; Creatine; Spermidine; 4-Aminobutanoate; Feruloyl-CoA; 5-Aminopentanoate; N-Carbamoylputrescine; L-Aspartate 4-semialdehyde; Nitric oxide; 4-Aminobutyraldehyde; Guanidinoacetate; Spermine; D-Proline; Creatinine; Homocarnosine; 1,3-Diaminopropane; 4-Guanidinobutanoate; N-Carbamoylsarcosine; 5-Amino-2-oxopentanoic acid; S-Adenosylmethioninamine; Hydroxyproline; L-Glutamate 5-semialdehyde; N-Acetyl-L-glutamate 5-semialdehyde; Nopaline; Phosphocreatine; N-Methylhydantoin; 4-Guanidinobutanal; N-Acetylputrescine; 4-Acetamidobutanoate; 4-Guanidinobutanamide; Phosphoguanidinoacetate; L-Glutamyl 5-phosphate; N2-Succinyl-L-arginine; Norspermidine; N2-Succinyl-L-ornithine; 1-Pyrroline-2-carboxylate; 5-Guanidino-2-oxopentanoate; (S)-1-Pyrroline-5-carboxylate; Octopine; L-1-Pyrroline-3-hydroxy-5-carboxylate; trans-3-Hydroxy-L-proline; N-Succinyl-L-glutamate; N-Succinyl-L-glutamate 5-semialdehyde; N(omega)-Hydroxyarginine; N4-Acetylaminobutanal; L-4-Hydroxyglutamate semialdehyde; L-Arginine phosphate; (4R)-4-Hydroxy-2-oxoglutarate; L-erythro-4-Hydroxyglutamate; Feruloylputrescine; gamma-L-Glutamylputrescine; gamma-Glutamyl-gamma-aminobutyraldehyde; 4-(L-gamma-Glutamylamino)butanoate; Carboxyspermidine; Carboxynorspermidine; p-Coumaroylputrescine; cis-3-Hydroxy-L-proline; N1-(3-Aminopropyl)agmatine; N1-[(S)-3-amino-3-carboxypropyl]agmatine

Modules complete in this genome
- Proline biosynthesis, glutamate => proline (M00015)
- Proline degradation, proline => glutamate (M00970)

Related pathways
- Citrate cycle (TCA cycle); Arginine biosynthesis; Alanine, aspartate and glutamate metabolism; Glycine, serine and threonine metabolism; Cysteine and methionine metabolism; Lysine degradation; beta-Alanine metabolism; D-Amino acid metabolism; Glutathione metabolism; Glyoxylate and dicarboxylate metabolism; Butanoate metabolism; Pantothenate and CoA biosynthesis
